A KEGG organism pathway
Organism: Paraburkholderia bryophila (Prokaryotes > Bacteria > Betaproteobacteria > Paraburkholderia)
Derived from the reference map by orthology, which does not show that the pathway is active here.

[Genes]
secY (NDK50_19370): preprotein translocase subunit SecY [K03076]
secE (NDK50_19545): preprotein translocase subunit SecE [K03073]
secG (NDK50_05320): preprotein translocase subunit SecG [K03075]
secD (NDK50_02555): protein translocase subunit SecD [K03072]
secF (NDK50_02550): protein translocase subunit SecF [K03074]
yajC (NDK50_02560): preprotein translocase subunit YajC [K03210]
yidC (NDK50_21245): membrane protein insertase YidC [K03217]
secA (NDK50_18505): preprotein translocase subunit SecA [K03070; EC 7.4.2.8]
secB (NDK50_01650): protein-export chaperone SecB [K03071]
ffh (NDK50_18310): signal recognition particle protein [K03106; EC 3.6.5.4]
ffs (NDK50_08665): signal recognition particle sRNA small type [K01983]
ftsY (NDK50_01845): signal recognition particle-docking protein FtsY [K03110]
tatA (NDK50_18990): Sec-independent protein translocase subunit TatA [K03116]
tatB (NDK50_18985): Sec-independent protein translocase protein TatB [K03117]
tatC (NDK50_18980): twin-arginine translocase subunit TatC [K03118]
lepB (NDK50_07645): signal peptidase I [K03100; EC 3.4.21.89]
lepB (NDK50_15565): signal peptidase I [K03100; EC 3.4.21.89]
lspA (NDK50_16890): signal peptidase II [K03101; EC 3.4.23.36]

The pathway described above: Protein export - Paraburkholderia bryophila
KEGG pathway pbry03060
Class: Genetic Information Processing > Folding, sorting and degradation
